Organism: Thermaerobacter marianensis DSM 12885. Proteins placed by automatic annotation (unreviewed entries).

Member: molybdopterin molybdotransferase (EC 2.10.1.1). Genes: Tmar_0622 (E6SHP6), Tmar_0275 (E6SME0)
  adenylyl-molybdopterin + molybdate = Mo-molybdopterin + AMP + H(+) [RHEA:35047]
Member: GTP 3',8-cyclase (EC 4.1.99.22). Genes: moaA (Tmar_1413, E6SMN4)
  GTP + AH2 + S-adenosyl-L-methionine = (8S)-3',8-cyclo-7,8-dihydroguanosine 5'-triphosphate + 5'-deoxyadenosine + L-methionine + A + H(+) [RHEA:49576]
Member: cyclic pyranopterin monophosphate synthase (EC 4.6.1.17). Genes: moaC (Tmar_0276, E6SME1)
  (8S)-3',8-cyclo-7,8-dihydroguanosine 5'-triphosphate = cyclic pyranopterin phosphate + diphosphate [RHEA:49580]
Other members. Genes: Tmar_0277 (E6SME2)

Pathway: molybdopterin biosynthesis (cofactor biosynthesis) in Thermaerobacter marianensis DSM 12885.
